# TGF-beta signaling pathway - Gadus morhua (Atlantic cod)
KEGG pathway gmh04350
Organism: Gadus morhua (Atlantic cod) (Eukaryotes > Animals > Fishes > other Teleostei)
Genes are placed on KEGG's reference pathway by orthology. The organism may not use every step.
Class: Environmental Information Processing > Signal transduction

## Interactions and regulation (reference wiring, genes placed by orthology)
Key: -> activation, -| inhibition, => induced expression, =| repressed expression, --- binding, -+- dissociation, ..> indirect effect, -/- lost interaction, ... state change.
bmp4/bmp6 -> bmpr1aa/bmpr1bb/bmpr1ba
bmpr1aa/bmpr1bb/bmpr1ba -> smad1 group (smad1, smad9, smad5, 115529581 [SMAD1]) (phosphorylation)
bmpr1aa/bmpr1bb/bmpr1ba --- bmpr2/acvr2aa/115541940 [ACVR2A]; the complex of hjv + neo1a
115557498 [INHBB] -> bmpr1aa/bmpr1bb/bmpr1ba
the complex of smad10a/smad4a + smad1 group => hamp
Fe3+ -> tfr1b/tfr1a
neo1a --- hjv
rgma/rgmd/115539055 [RGMB] --- bmpr1aa/bmpr1bb/bmpr1ba
smad1 group -> smad10a/smad4a
grem1a/grem1b/grem2a -| bmp4 group (bmp4, bmp5, bmp6, bmp7b, bmp8a, gdf5, gdf6b, gdf6a, amh, 115557857 [BMP7])
bmp4 group -> bmpr2
nbl1 -| bmp4 group
chrd -| bmp4 group
bmp4 -> bmpr1aa/bmpr1bb/bmpr1ba
nog3 -| bmp4 group
bambia -| bmpr1aa/bmpr1bb/bmpr1ba
the complex of smad10a/smad4a + smad1 group => id1 group (id1, id2a, id3, id4, 115534754 [ID2])
mapk3/mapk1 -| smad1 group; smad2/smad3a
smad2/smad3a -> smad10a/smad4a
tmem53/si:dkey-5i3.5 -| smad1 group
lemd3 -| smad1 group; smad2/smad3a
thbs1b/thbs1a -| ltbp1
ltbp1 -| tgfb1a group (tgfb1a, tgfb5, tgfb2, tgfb3, 115534165 [TGFB3])
tgfb1a group -> 115535727 [TGFBR2]
115535727 [TGFBR2] -> rhoab group (rhoab, 115553663 [RHOA], 115555749 [RHOA], 115557462 [RHOA]); ppp2r1bb group (ppp2r1bb, ppp2cb, ppp2cab, 115552306 [PPP2C])
ppp2r1bb group -> rps6kb1b/115539995 [RPS6KB] (dephosphorylation)
rhoab group -> rock1
dcn -| tgfb1a group
tnfa -> smad6b/115558981 [SMAD6] (indirect effect)
smad6b/115558981 [SMAD6] -| smad2/smad3a; smad1 group
smad6b/115558981 [SMAD6] --- smurf1/smurf2
smurf1/smurf2 -| the complex of 115535727 [TGFBR2] + tgfbr1b
bambia -| tgfbr1b
tgfbr1b -> smad2/smad3a (phosphorylation)
the complex of smad10a/smad4a + smad2/smad3a -> the complex of 115532808 [TFDP1] + 115558304 [E2F4_5] + rbl1
the complex of 115532808 [TFDP1] + 115558304 [E2F4_5] + rbl1 =| myca
the complex of skp1 + rbx1 -| smad2/smad3a
skia/skib --- the complex of ncor1 + skila + sin3aa/115559308 [SIN3A]
the complex of skia/skib + ncor1 + skila + sin3aa/115559308 [SIN3A] -| smad10a/smad4a
lrrc32/nrros/115552585 [LRRC32] -> tgfb1a group (binding/association)
tgif1/tgif2 -| smad2/smad3a
fsta -| 115557498 [INHBB]
115557498 [INHBB] -> acvr2aa group (acvr2aa, acvr2ba, acvr2b, 115541940 [ACVR2A])
115557498 [INHBB] -| tgfb1a group
lft1 -| tgfb1a group
acvr1c -> smad2/smad3a (phosphorylation)
the complex of smad10a/smad4a + smad2/smad3a => pitx2

## Genes
skp1 (115546630): (RefSeq) S-phase kinase-associated protein 1 [K03094]
tnfa (115536248): tumor necrosis factor superfamily, member 2 [K03156]
ppp2r1bb (115560872): serine\/threonine-protein phosphatase 2A 65 kDa regulatory subunit A beta isoform [K03456]
rbx1 (115531294): E3 ubiquitin-protein ligase RBX1 [K03868; EC 2.3.2.32]
mapk3 (115532252): mitogen-activated protein kinase 1/3 [K04371; EC 2.7.11.24]
mapk1 (115546060): mitogen-activated protein kinase 1/3 [K04371; EC 2.7.11.24]
myca (115537135): (RefSeq) LOW QUALITY PROTEIN: myc proto-oncogene protein [K04377]
ppp2cb (115545296): (RefSeq) serine\/threonine-protein phosphatase 2A catalytic subunit beta isoform [K04382; EC 3.1.3.16]
ppp2cab (115546624): (RefSeq) serine\/threonine-protein phosphatase 2A catalytic subunit alpha isoform [K04382; EC 3.1.3.16]
115552306: serine\/threonine-protein phosphatase 2A catalytic subunit alpha isoform [K04382; EC 3.1.3.16]
115535727: TGF-beta receptor type-2-like [K04388; EC 2.7.11.30]
crebbpa (115540341): CREB-binding protein-like isoform X1 [K04498; EC 2.3.1.48]
smad2 (115545203): mothers against decapentaplegic homolog 2 [K04500]
smad10a (115545114): mothers against decapentaplegic homolog 4 [K04501]
smad4a (115545596): mothers against decapentaplegic homolog 4 [K04501]
rhoab (115531057): transforming protein RhoA-like [K04513]
115553663: rho-related GTP-binding protein RhoA-D [K04513]
115555749: rho-related GTP-binding protein RhoA-C [K04513]
115557462: rho-related GTP-binding protein RhoA-B [K04513]
rock1 (115548248): Rho-associated protein kinase 1 [K04514; EC 2.7.11.39]
ncor1 (115547164): nuclear receptor co-repressor 1 [K04650]
chrd (115528781): chordin [K04657]
nog3 (115531678): noggin-3-like [K04658]
dcn (115531962): decorin [K04660]
fsta (115554096): (RefSeq) follistatin isoform X1 [K04661]
bmp4 (115544230): bone morphogenetic protein 4 [K04662]
bmp5 (115560012): bone morphogenetic protein 5 [K04663]
gdf5 (115557861): growth differentiation factor 5 [K04664]
amh (115556041): anti-mullerian hormone [K04665]
lft1 (115534101): left-right determination factor [K04668]
acvr2aa (115532713): activin receptor type-2A [K04670; EC 2.7.11.30]
115541940: activin receptor type-2A [K04670; EC 2.7.11.30]
bmpr2 (115541821): bone morphogenetic protein receptor type-2 [K04671; EC 2.7.11.30]
bmpr1aa (115559678): bone morphogenetic protein receptor type-1A [K04673; EC 2.7.11.30]
tgfbr1b (115537411): TGF-beta receptor type-1 [K04674; EC 2.7.11.30]
115529581: mothers against decapentaplegic homolog 1 [K04676]
smad1 (115540919): mothers against decapentaplegic homolog 1 [K04676]
smad9 (115547874): mothers against decapentaplegic homolog 1 [K04676]
smad6b (115551188): mothers against decapentaplegic homolog 6 [K04677]
115558981: mothers against decapentaplegic homolog 6 [K04677]
smurf1 (115538764): (RefSeq) E3 ubiquitin-protein ligase SMURF1 isoform X1 [K04678; EC 2.3.2.26]
smurf2 (115560469): (RefSeq) E3 ubiquitin-protein ligase SMURF2 isoform X1 [K04678; EC 2.3.2.26]
id1 (115557850): DNA-binding protein inhibitor ID1 [K04680]
rbl1 (115556712): retinoblastoma-like protein 1 [K04681]
115558304: transcription factor E2F5-like [K04682]
115532808: transcription factor Dp-1-like [K04683]
sp1 (115557287): transcription factor Sp1 [K04684]
pitx2 (115552900): paired-like homeodomain transcription factor 2 [K04686]
115539995: ribosomal protein S6 kinase beta-2-like isoform X1 [K04688; EC 2.7.11.1]
rps6kb1b (115560622): ribosomal protein S6 kinase beta-1-like [K04688; EC 2.7.11.1]
tfr1b (115537235): transferrin receptor protein 1-like [K06503]
tfr1a (115549275): transferrin receptor protein 1-like [K06503]
neo1a (115558290): (RefSeq) neogenin isoform X1 [K06766]
fbn1 (115559058): fibrillin 1 [K06825]
115539055: RGM domain family member B [K06847]
bambia (115537485): BMP and activin membrane-bound inhibitor [K10162]
sin3aa (115551116): paired amphipathic helix protein Sin3a [K11644]
115559308: paired amphipathic helix protein Sin3a [K11644]
tgfb1a (115561812): transforming growth factor beta-1 proprotein-like [K13375]
tgfb5 (115552822): transforming growth factor beta-2 [K13376]
tgfb2 (115554293): transforming growth factor beta-2 [K13376]
115534165: transforming growth factor beta-3 [K13377]
tgfb3 (115543757): transforming growth factor beta-3 [K13377]
acvr1c (115533576): activin receptor type-1C [K13568; EC 2.7.11.30]
bmpr1bb (115541270): bone morphogenetic protein receptor type-1B [K13578; EC 2.7.11.30]
bmpr1ba (115545095): bone morphogenetic protein receptor type-1B [K13578; EC 2.7.11.30]
acvr2ba (115537430): activin receptor type-2B [K13596; EC 2.7.11.30]
acvr2b (115548544): activin receptor type-2B [K13596; EC 2.7.11.30]
bmp6 (115537229): bone morphogenetic protein 6 [K16620]
bmp7b (115544170): bone morphogenetic protein 7 [K16621]
115557857: bone morphogenetic protein 7 [K16621]
bmp8a (115535572): bone morphogenetic protein 8 [K16622]
smad5 (115552280): mothers against decapentaplegic homolog 5 [K16790]
thbs1b (115534170): thrombospondin-1-like [K16857]
thbs1a (115543658): thrombospondin-1-like [K16857]
115534754: DNA-binding protein inhibitor ID2 [K17693]
id2a (115544454): DNA-binding protein inhibitor ID2 [K17693]
id3 (115544210): DNA-binding protein inhibitor ID3 [K17694]
id4 (115554179): DNA-binding protein inhibitor ID4 [K17695]
skila (115548781): Ski-like protein [K18499]
tgif1 (115537152): homeobox protein TGIF1 [K19383]
lemd3 (115541564): inner nuclear membrane protein Man1 [K19410]
tgif2 (115557132): homeobox protein TGIF2 [K19553]
nbl1 (115557458): neuroblastoma suppressor of tumorigenicity 1 [K19558]
ltbp1 (115559867): latent transforming growth factor beta binding protein 1 [K19559]
gdf6b (115536099): growth differentiation factor 6 [K20012]
gdf6a (115554473): growth differentiation factor 6 [K20012]
115557498: inhibin beta B chain-like [K22687]
rgma (115550783): repulsive guidance molecule A [K23096]
rgmd (115556140): repulsive guidance molecule A [K23096]
hjv (115545721): hemojuvelin [K23100]
hamp (115545844): hepcidin [K23106]
grem1a (115534422): gremlin [K23318]
grem1b (115544320): gremlin [K23318]
grem2a (115559865): gremlin [K23318]
adamtsl7 (115541062): thrombospondin type-1 domain-containing protein 4 [K23377]
thsd4 (115558342): thrombospondin type-1 domain-containing protein 4 [K23377]
smad3a (115558752): mothers against decapentaplegic homolog 3 [K23605]
lrrc32 (115547637): transforming growth factor beta activator LRRC32 [K26316]
115552585: transforming growth factor beta activator LRRC32 [K26316]
nrros (115537038): transforming growth factor beta activator LRRC33 [K26317]
skia (115543994): Ski oncogene [K26503]
skib (115557824): Ski oncogene [K26503]
tmem53 (115549157): transmembrane protein 53 [K28359]
si:dkey-5i3.5 (115550446): transmembrane protein 53 [K28359]
